LPS core biosynthesis in Corticimicrobacter populi

Class: Bacterial outer membrane biogenesis. Proteins placed by automatic annotation (unreviewed entries).

Member: lipid IVA 3-deoxy-D-manno-octulosonic acid transferase (EC 2.4.99.12). Genes: DD235_13690 (A0A2V1K004)
  lipid IVA (E. coli) + CMP-3-deoxy-beta-D-manno-octulosonate = alpha-Kdo-(2->6)-lipid IVA (E. coli) + CMP + H(+) [RHEA:28066]
Member: 3-deoxy-D-manno-octulosonic acid kinase (EC 2.7.1.166). Genes: kdkA (DD235_04600, A0A2V1K6W9)
  an alpha-Kdo-(2->6)-lipid IVA + ATP = a 4-O-phospho-alpha-Kdo-(2->6)-lipid IVA + ADP + H(+) [RHEA:74271]
